A KEGG organism pathway
Organism: Xanthomonas cannabis DAR41331
Derived from the reference map by orthology, which does not show that the pathway is active here.
Only part of this genome's gene assignments is listed here.

[Reactions]
- dTDP-glucose => dTDP-4-oxo-6-deoxy-D-glucose. dTDP-glucose <=> dTDP-4-oxo-6-deoxy-D-glucose + H2O (R06513, EC 4.2.1.46). Catalysed by dTDP-glucose 4,6-dehydratase: rfbB (RZV17_16710).
- D-Glucose 1-phosphate <=> CDP-glucose. CTP + D-Glucose 1-phosphate <=> Diphosphate + CDP-glucose (R00956, EC 2.7.7.33). Catalysed by glucose-1-phosphate cytidylyltransferase: rfbF (RZV17_10310).
- 3-Deoxy-D-manno-octulosonate => CMP-3-deoxy-D-manno-octulosonate. CTP + 3-Deoxy-D-manno-octulosonate <=> Diphosphate + CMP-3-deoxy-D-manno-octulosonate (R03351, EC 2.7.7.38). Catalysed by 3-deoxy-manno-octulosonate cytidylyltransferase (CMP-KDO synthetase): kdsB (RZV17_10575).
- N-Acetyl-alpha-D-glucosamine 1-phosphate => UDP-N-acetyl-alpha-D-glucosamine. UTP + N-Acetyl-alpha-D-glucosamine 1-phosphate <=> Diphosphate + UDP-N-acetyl-alpha-D-glucosamine (R00416, EC 2.7.7.23). Catalysed by bifunctional UDP-N-acetylglucosamine pyrophosphorylase / glucosamine-1-phosphate N-acetyltransferase: glmU (RZV17_16965).

Name of this pathway: O-Antigen nucleotide sugar biosynthesis - Xanthomonas cannabis DAR41331
KEGG pathway xcd00541
Class: Metabolism > Glycan biosynthesis and metabolism
